Organism: Sphingobacterium zhuxiongii. Proteins placed by automatic annotation (unreviewed entries).

Sub-pathway: (S)-tetrahydrodipicolinate from L-aspartate
Step 1 of 4: aspartate kinase (EC 2.7.2.4). Genes: GFH32_08170 (A0A5Q0Q9T2), GFH32_06805 (A0A5Q0Q9T6)
  L-aspartate + ATP = 4-phospho-L-aspartate + ADP [RHEA:23776]
Step 1 of 4: aspartate kinase (EC 2.7.2.4); homoserine dehydrogenase (EC 1.1.1.3). Genes: thrA (GFH32_14040, A0A5Q0QBV7)
  L-aspartate + ATP = 4-phospho-L-aspartate + ADP [RHEA:23776]
  L-homoserine + NADP(+) = L-aspartate 4-semialdehyde + NADPH + H(+) [RHEA:15761]
  L-homoserine + NAD(+) = L-aspartate 4-semialdehyde + NADH + H(+) [RHEA:15757]
Step 2 of 4: aspartate-semialdehyde dehydrogenase (EC 1.2.1.11). Genes: asd (GFH32_01590, A0A5Q0Q6J7)
  L-aspartate 4-semialdehyde + phosphate + NADP(+) = 4-phospho-L-aspartate + NADPH + H(+) [RHEA:24284]
Step 3 of 4: 4-hydroxy-tetrahydrodipicolinate synthase (EC 4.3.3.7). Genes: dapA (GFH32_05725, A0A5Q0Q6Z6)
  L-aspartate 4-semialdehyde + pyruvate = (2S,4S)-4-hydroxy-2,3,4,5-tetrahydrodipicolinate + H2O + H(+) [RHEA:34171]
Step 4 of 4: 4-hydroxy-tetrahydrodipicolinate reductase (EC 1.17.1.8). Genes: dapB (GFH32_01790, A0A5Q0QBR4)
  (S)-2,3,4,5-tetrahydrodipicolinate + NADP(+) + H2O = (2S,4S)-4-hydroxy-2,3,4,5-tetrahydrodipicolinate + NADPH + H(+) [RHEA:35331]
  (S)-2,3,4,5-tetrahydrodipicolinate + NAD(+) + H2O = (2S,4S)-4-hydroxy-2,3,4,5-tetrahydrodipicolinate + NADH + H(+) [RHEA:35323]

Sub-pathway: DL-2,6-diaminopimelate from LL-2,6-diaminopimelate
Step 1 of 1: diaminopimelate epimerase (EC 5.1.1.7). Genes: dapF (GFH32_01880, A0A5Q0Q6P5)
  (2S,6S)-2,6-diaminopimelate = meso-2,6-diaminopimelate [RHEA:15393]

Sub-pathway: L-lysine from DL-2,6-diaminopimelate
Step 1 of 1: diaminopimelate decarboxylase (EC 4.1.1.20). Genes: lysA (GFH32_08175, A0A5Q0QAL3)
  meso-2,6-diaminopimelate + H(+) = L-lysine + CO2 [RHEA:15101]

Pathway: L-lysine biosynthesis via DAP pathway (amino-acid biosynthesis) in Sphingobacterium zhuxiongii.
